Pathway: Glucosinolate biosynthesis - Ostreococcus tauri
KEGG pathway ota00966
Organism: Ostreococcus tauri (Eukaryotes > Plants > Green algae > Mamiellophyceae)
Derived from the reference map by orthology, which does not show that the pathway is active here.
Class: Metabolism > Biosynthesis of other secondary metabolites

Reactions:
- L-Leucine <=> 4-Methyl-2-oxopentanoate. L-Leucine + 2-Oxoglutarate <=> 4-Methyl-2-oxopentanoate + L-Glutamate (R01090, EC 2.6.1.42). Catalysed by branched-chain amino acid aminotransferase: OT_ostta08g02240, OT_ostta04g04750.
- L-Valine <=> 3-Methyl-2-oxobutanoic acid. L-Valine + 2-Oxoglutarate <=> 3-Methyl-2-oxobutanoic acid + L-Glutamate (R01214, EC 2.6.1.42). Catalysed by branched-chain amino acid aminotransferase: OT_ostta08g02240, OT_ostta04g04750.
- L-Isoleucine <=> (S)-3-Methyl-2-oxopentanoic acid. L-Isoleucine + 2-Oxoglutarate <=> (S)-3-Methyl-2-oxopentanoic acid + L-Glutamate (R02199, EC 2.6.1.42). Catalysed by branched-chain amino acid aminotransferase: OT_ostta08g02240, OT_ostta04g04750.
- 2-Oxo-5-methylthiopentanoic acid <=> Homomethionine. 2-Oxo-5-methylthiopentanoic acid + L-Amino acid <=> Homomethionine + 2-Oxo acid (R08622, EC 2.6.1.-). Catalysed by branched-chain amino acid aminotransferase: OT_ostta08g02240, OT_ostta04g04750.
- 2-Oxo-6-methylthiohexanoic acid <=> Dihomomethionine. 2-Oxo-6-methylthiohexanoic acid + L-Amino acid <=> Dihomomethionine + 2-Oxo acid (R08626, EC 2.6.1.-). Catalysed by branched-chain amino acid aminotransferase: OT_ostta08g02240, OT_ostta04g04750.
